Organism: Flagellimonas hymeniacidonis. Proteins placed by automatic annotation (unreviewed entries).

Sub-pathway: (R)-pantoate from 3-methyl-2-oxobutanoate
Step 1 of 2: 3-methyl-2-oxobutanoate hydroxymethyltransferase (EC 2.1.2.11). Genes: panB (FVB32_13015, A0A5C8V3F8)
  (6R)-5,10-methylene-5,6,7,8-tetrahydrofolate + 3-methyl-2-oxobutanoate + H2O = 2-dehydropantoate + (6S)-5,6,7,8-tetrahydrofolate [RHEA:11824]
Step 2 of 2: 2-dehydropantoate 2-reductase (EC 1.1.1.169). Genes: FVB32_11560 (A0A5C8V249)
  (R)-pantoate + NADP(+) = 2-dehydropantoate + NADPH + H(+) [RHEA:16233]

Sub-pathway: beta-alanine from L-aspartate
Step 1 of 1: aspartate 1-decarboxylase (EC 4.1.1.11). Genes: panD (FVB32_06765, A0A5C8VB16)
  L-aspartate + H(+) = beta-alanine + CO2 [RHEA:19497]

Sub-pathway: (R)-pantothenate from (R)-pantoate and beta-alanine
Step 1 of 1: pantoate--beta-alanine ligase (AMP-forming) (EC 6.3.2.1). Genes: panC (FVB32_06770, A0A5C8V9V8)
  (R)-pantoate + beta-alanine + ATP = (R)-pantothenate + AMP + diphosphate + H(+) [RHEA:10912]

Pathway: (R)-pantothenate biosynthesis (cofactor biosynthesis) in Flagellimonas hymeniacidonis.
